UDP-alpha-D-glucuronate biosynthesis in Streptomyces malaysiense

Class: Nucleotide-sugar biosynthesis. Proteins placed by automatic annotation (unreviewed entries).

Sub-pathway: UDP-alpha-D-glucuronate from UDP-alpha-D-glucose
Step 1 of 1: UDP-glucose 6-dehydrogenase (EC 1.1.1.22). Genes: VT52_031740 (A0A1J4PSA1)
  UDP-alpha-D-glucose + 2 NAD(+) + H2O = UDP-alpha-D-glucuronate + 2 NADH + 3 H(+) [RHEA:23596]
